# Non-small cell lung cancer - Mustela lutreola (European mink)
KEGG pathway mlk05223
Organism: Mustela lutreola (European mink) (Eukaryotes > Animals > Mammals > Carnivora)
Projected from a reference pathway through KEGG orthologs, so not all of it need apply to this organism.
Class: Human Diseases > Cancer: specific types

## Interactions and regulation (reference wiring, genes placed by orthology)
  Retinoate/9-cis-Retinoic acid has lost its interaction with the complex of RARB + RXRA/RXRB/RXRG.
  The complex of RASSF1 + RASSF5 has lost its interaction with STK4.
  131812651 [CDKN2A] has lost its interaction with the complex of CDK4/CDK6 + CCND1.
  The complex of CDK4/CDK6 + CCND1 phosphorylates RB1.
  KRAS activates RASSF1, PIK3CD group (PIK3CD, PIK3CB, PIK3CA, PIK3R3, PIK3R2, PIK3R1) and BRAF/RAF1/ARAF.
  RASSF1 binds RASSF5.
  RASSF1 has lost its interaction with CCND1.
  PIK3CD group activates Phosphatidylinositol-3,4,5-trisphosphate.
  Phosphatidylinositol-3,4,5-trisphosphate activates AKT3/AKT2/AKT1 and PDPK1.
  PDPK1 activates AKT3/AKT2/AKT1 by phosphorylation.
  AKT3/AKT2/AKT1 inhibits BAD, CASP9 and FOXO3 by phosphorylation.
  BRAF/RAF1/ARAF activates MAP2K1/MAP2K2 by phosphorylation.
  MAP2K1/MAP2K2 activates MAPK1/MAPK3 by phosphorylation.
  MAPK1/MAPK3 induces expression of CCND1.
  E2F1/E2F2/E2F3 dissociates from RB1.
  EGF activates EGFR and ERBB2.
  ERBB2 activates GRB2 and PIK3CD/PIK3CB/PIK3CA.
  ERBB2 activates PLCG1/PLCG2 by phosphorylation.
  GRB2 activates SOS2/SOS1.
  SOS2/SOS1 activates HRAS group (HRAS, KRAS, NRAS, 131810524 [NRAS]).
  HRAS group activates BRAF/RAF1/ARAF.
  PLCG1/PLCG2 activates Calcium cation and Diacylglycerol.
  Diacylglycerol activates PRKCA/PRKCB/PRKCG.
  PRKCA/PRKCB/PRKCG activates BRAF/RAF1/ARAF.
  Calcium cation activates PRKCA/PRKCB/PRKCG.
  PIK3CD/PIK3CB/PIK3CA activates Phosphatidylinositol-3,4,5-trisphosphate.
  EGFR activates GRB2 and PIK3CD/PIK3CB/PIK3CA.
  EGFR activates PLCG1/PLCG2 by phosphorylation.
  TGFA activates EGFR and ERBB2.
  HGF activates MET.
  MET activates GRB2 and PIK3CD/PIK3CB/PIK3CA.
  TP53 has lost its interaction with CDKN1A, GADD45A/GADD45G/GADD45B, BAX, BAK1, DDB2 and POLK.
  EML4/ALK activates PIK3CD/PIK3CB/PIK3CA and JAK3.
  EML4/ALK indirectly activates HRAS group.
  JAK3 activates STAT3/STAT5A/131815766 [STAT5B] by phosphorylation.
  KIF5C group (KIF5C, KIF5B, KIF5A, RET) is linked to HRAS group (relation type not given).

## Genes
  PIK3CD (131809015): phosphatidylinositol 4,5-bisphosphate 3-kinase catalytic subunit delta isoform isoform X1 [K00922; EC 2.7.1.153]
  PIK3CB (131824589): phosphatidylinositol 4,5-bisphosphate 3-kinase catalytic subunit beta isoform isoform X1 [K00922; EC 2.7.1.153]
  PIK3CA (131824847): phosphatidylinositol 4,5-bisphosphate 3-kinase catalytic subunit alpha isoform [K00922; EC 2.7.1.153]
  PLCG1 (131807620): 1-phosphatidylinositol 4,5-bisphosphate phosphodiesterase gamma-1 isoform X1 [K01116; EC 3.1.4.11]
  FHIT (131824080): bis(5'-adenosyl)-triphosphatase isoform X1 [K01522; EC 3.6.1.29]
  CDK4 (131838541): cyclin-dependent kinase 4 isoform X1 [K02089; EC 2.7.11.22]
  CDK6 (131829369): cyclin-dependent kinase 6 [K02091; EC 2.7.11.22]
  BAD (131814653): bcl2-associated agonist of cell death [K02158]
  BAX (131817775): apoptosis regulator BAX [K02159]
  PIK3R3 (131810162): phosphatidylinositol 3-kinase regulatory subunit gamma isoform X1 [K02649]
  PIK3R2 (131823754): phosphatidylinositol 3-kinase regulatory subunit beta [K02649]
  PIK3R1 (131832309): phosphatidylinositol 3-kinase regulatory subunit alpha isoform X1 [K02649]
  PRKCA (131815964): protein kinase C alpha type [K02677; EC 2.7.11.13]
  HRAS (131818337): GTPase HRas isoform X1 [K02833]
  SOS2 (131836536): son of sevenless homolog 2 isoform X1 [K03099]
  SOS1 (131840500): son of sevenless homolog 1 isoform X1 [K03099]
  POLK (131832361): DNA polymerase kappa [K03511; EC 2.7.7.7]
  EGF (131829316): pro-epidermal growth factor [K04357]
  EGFR (131829150): epidermal growth factor receptor isoform X1 [K04361; EC 2.7.10.1]
  GRB2 (131816784): growth factor receptor-bound protein 2 [K04364]
  BRAF (131829849): serine/threonine-protein kinase B-raf isoform X1 [K04365; EC 2.7.11.1]
  RAF1 (131824239): RAF proto-oncogene serine/threonine-protein kinase isoform X1 [K04366; EC 2.7.11.1]
  MAP2K1 (131835957): dual specificity mitogen-activated protein kinase kinase 1 isoform X1 [K04368; EC 2.7.12.2]
  MAP2K2 (131823312): dual specificity mitogen-activated protein kinase kinase 2 [K04369; EC 2.7.12.2]
  MAPK1 (131811758): mitogen-activated protein kinase 1 [K04371; EC 2.7.11.24]
  MAPK3 (131820131): mitogen-activated protein kinase 3 [K04371; EC 2.7.11.24]
  CASP9 (131809520): caspase-9 isoform X1 [K04399; EC 3.4.22.62]
  GADD45A (131809793): growth arrest and DNA damage-inducible protein GADD45 alpha [K04402]
  GADD45G (131812894): growth arrest and DNA damage-inducible protein GADD45 gamma isoform X1 [K04402]
  GADD45B (131823251): growth arrest and DNA damage-inducible protein GADD45 beta [K04402]
  STK4 (131807582): serine/threonine-protein kinase 4 isoform X1 [K04411]
  TP53 (131815809): cellular tumor antigen p53 isoform X1 [K04451]
  AKT3 (131815063): RAC-gamma serine/threonine-protein kinase isoform X1 [K04456; EC 2.7.11.1]
  AKT2 (131817507): RAC-beta serine/threonine-protein kinase isoform X1 [K04456; EC 2.7.11.1]
  AKT1 (131837056): RAC-alpha serine/threonine-protein kinase [K04456; EC 2.7.11.1]
  CCND1 (131817001): G1/S-specific cyclin-D1 [K04503]
  STAT3 (131816590): signal transducer and activator of transcription 3 isoform X1 [K04692]
  ERBB2 (131815770): receptor tyrosine-protein kinase erbB-2 [K05083; EC 2.7.10.1]
  MET (131829655): hepatocyte growth factor receptor isoform X1 [K05099; EC 2.7.10.1]
  ALK (131840586): anaplastic lymphoma kinase [K05119; EC 2.7.10.1]
  RET (131828679): proto-oncogene tyrosine-protein kinase receptor Ret [K05126; EC 2.7.10.1]
  HGF (131829310): hepatocyte growth factor isoform X1 [K05460]
  PLCG2 (131818792): 1-phosphatidylinositol 4,5-bisphosphate phosphodiesterase gamma-2 [K05859; EC 3.1.4.11]
  PDPK1 (131819765): 3-phosphoinositide-dependent protein kinase 1 isoform X1 [K06276; EC 2.7.11.1]
  RB1 (131813843): retinoblastoma-associated protein [K06618]
  E2F3 (131834799): transcription factor E2F3 isoform X1 [K06620]
  131812651: cyclin-dependent kinase inhibitor 2A [K06621]
  CDKN1A (131833891): cyclin-dependent kinase inhibitor 1 [K06625]
  KRAS (131838926): GTPase KRas isoform X1 [K07827]
  NRAS (131810307): GTPase NRas isoform X1 [K07828]
  131810524: LOW QUALITY PROTEIN: GTPase NRas-like [K07828]
  RASSF5 (131814403): Ras association domain-containing protein 5 [K08015]
  RXRA (131813243): retinoic acid receptor RXR-alpha isoform X1 [K08524]
  RXRB (131834260): retinoic acid receptor RXR-beta isoform X1 [K08525]
  RXRG (131815099): retinoic acid receptor RXR-gamma isoform X1 [K08526]
  RARB (131824479): retinoic acid receptor beta isoform X1 [K08528]
  TGFA (131840269): protransforming growth factor alpha [K08774]
  ARAF (131821130): serine/threonine-protein kinase A-Raf isoform X1 [K08845; EC 2.7.11.1]
  E2F2 (131809711): transcription factor E2F2 [K09389]
  FOXO3 (131833536): forkhead box protein O3 isoform X1 [K09408]
  RASSF1 (131823967): Ras association domain-containing protein 1 [K09850]
  DDB2 (131812400): DNA damage-binding protein 2 [K10140]
  KIF5C (131826995): kinesin heavy chain [K10396; EC 5.6.1.3]
  KIF5B (131838301): kinesin-1 heavy chain [K10396; EC 5.6.1.3]
  KIF5A (131838554): kinesin heavy chain [K10396; EC 5.6.1.3]
  JAK3 (131823743): tyrosine-protein kinase JAK3 isoform X1 [K11218; EC 2.7.10.2]
  STAT5A (131816588): signal transducer and activator of transcription 5A [K11223]
  131815766: signal transducer and activator of transcription 5B isoform X1 [K11224]
  BAK1 (131834235): bcl-2 homologous antagonist/killer isoform X1 [K14021]
  EML4 (131840481): echinoderm microtubule-associated protein-like 4 [K15420]
  E2F1 (131807833): transcription factor E2F1 isoform X1 [K17454]
  PRKCB (131819600): protein kinase C beta type isoform X1 [K19662; EC 2.7.11.13]
  PRKCG (131818861): protein kinase C gamma type [K19663; EC 2.7.11.13]
